Organism: Streptomyces chattanoogensis. Proteins placed by automatic annotation (unreviewed entries).

Sub-pathway: AMP from ADP
Step 1 of 1: adenylate kinase (EC 2.7.4.3). Genes: adk (ADL29_20705, A0A0N0XUM1)
  AMP + ATP = 2 ADP [RHEA:12973]

Sub-pathway: AMP from adenine
Step 1 of 1: adenine phosphoribosyltransferase (EC 2.4.2.7). Genes: apt (ADL29_08865, A0A0N0XZQ2)
  AMP + diphosphate = 5-phospho-alpha-D-ribose 1-diphosphate + adenine [RHEA:16609]

Pathway: AMP biosynthesis via salvage pathway (purine metabolism) in Streptomyces chattanoogensis.
